Organism: Chryseobacterium defluvii. Proteins placed by automatic annotation (unreviewed entries).

Member: thymidylate synthase (EC 2.1.1.45). Genes: thyA (BCF58_0693, A0A495SPQ0), thyA (HNP38_001339, A0A840KDK0)
  dUMP + (6R)-5,10-methylene-5,6,7,8-tetrahydrofolate = 7,8-dihydrofolate + dTMP [RHEA:12104]

Pathway: dTTP biosynthesis (pyrimidine metabolism) in Chryseobacterium defluvii.
